L-histidine biosynthesis in Marinobacterium stanieri

Class: Amino-acid biosynthesis. Proteins placed by automatic annotation (unreviewed entries).

Sub-pathway: L-histidine from 5-phospho-alpha-D-ribose 1-diphosphate
Step 1 of 9: ATP phosphoribosyltransferase (EC 2.4.2.17). Genes: hisG (SAMN05421647_101885, A0A1N6P9S9)
  1-(5-phospho-beta-D-ribosyl)-ATP + diphosphate = 5-phospho-alpha-D-ribose 1-diphosphate + ATP [RHEA:18473]
Step 2 of 9: phosphoribosyl-ATP diphosphatase (EC 3.6.1.31). Genes: hisE (SAMN05421647_1114, A0A1N6WKL7)
  1-(5-phospho-beta-D-ribosyl)-ATP + H2O = 1-(5-phospho-beta-D-ribosyl)-5'-AMP + diphosphate + H(+) [RHEA:22828]
Step 3 of 9: phosphoribosyl-AMP cyclohydrolase (EC 3.5.4.19); phosphoribosyl-ATP diphosphatase (EC 3.6.1.31). Genes: hisI (SAMN05421647_1115, A0A1N6WKN0)
  1-(5-phospho-beta-D-ribosyl)-5'-AMP + H2O = 1-(5-phospho-beta-D-ribosyl)-5-[(5-phospho-beta-D-ribosylamino)methylideneamino]imidazole-4-carboxamide [RHEA:20049]
  1-(5-phospho-beta-D-ribosyl)-ATP + H2O = 1-(5-phospho-beta-D-ribosyl)-5'-AMP + diphosphate + H(+) [RHEA:22828]
Step 4 of 9: 1-(5-phosphoribosyl)-5-[(5-phosphoribosylamino)methylideneamino]imidazole-4-carboxamide isomerase (EC 5.3.1.16). Genes: hisA (SAMN05421647_11132, A0A1N6WLU7)
  1-(5-phospho-beta-D-ribosyl)-5-[(5-phospho-beta-D-ribosylamino)methylideneamino]imidazole-4-carboxamide = 5-[(5-phospho-1-deoxy-D-ribulos-1-ylimino)methylamino]-1-(5-phospho-beta-D-ribosyl)imidazole-4-carboxamide [RHEA:15469]
Step 5 of 9: imidazole glycerol-phosphate synthase (EC 4.3.2.10). Genes: hisF (SAMN05421647_11131, A0A1N6WLP2)
  5-[(5-phospho-1-deoxy-D-ribulos-1-ylimino)methylamino]-1-(5-phospho-beta-D-ribosyl)imidazole-4-carboxamide + L-glutamine = D-erythro-1-(imidazol-4-yl)glycerol 3-phosphate + 5-amino-1-(5-phospho-beta-D-ribosyl)imidazole-4-carboxamide + L-glutamate + H(+) [RHEA:24793]
Step 5 of 9: imidazole glycerol-phosphate synthase (EC 4.3.2.10); glutaminase (EC 3.5.1.2). Genes: hisH (SAMN05421647_11133, A0A1N6WLN8)
  5-[(5-phospho-1-deoxy-D-ribulos-1-ylimino)methylamino]-1-(5-phospho-beta-D-ribosyl)imidazole-4-carboxamide + L-glutamine = D-erythro-1-(imidazol-4-yl)glycerol 3-phosphate + 5-amino-1-(5-phospho-beta-D-ribosyl)imidazole-4-carboxamide + L-glutamate + H(+) [RHEA:24793]
  L-glutamine + H2O = L-glutamate + NH4(+) [RHEA:15889]
Step 6 of 9: imidazoleglycerol-phosphate dehydratase (EC 4.2.1.19). Genes: hisB (SAMN05421647_11134, A0A1N6WLV4)
  D-erythro-1-(imidazol-4-yl)glycerol 3-phosphate = 3-(imidazol-4-yl)-2-oxopropyl phosphate + H2O [RHEA:11040]
Step 7 of 9: histidinol-phosphate transaminase (EC 2.6.1.9). Genes: hisC (SAMN05421647_101285, A0A1N6NFH7), hisC (SAMN05421647_102129, A0A1N6PYZ7)
  L-histidinol phosphate + 2-oxoglutarate = 3-(imidazol-4-yl)-2-oxopropyl phosphate + L-glutamate [RHEA:23744]
Step 9 of 9: histidinol dehydrogenase (EC 1.1.1.23). Genes: hisD (SAMN05421647_101884, A0A1N6P9R6)
  L-histidinol + 2 NAD(+) + H2O = L-histidine + 2 NADH + 3 H(+) [RHEA:20641]

Not placed at a step:
Other members. Genes: hisZ (SAMN05421647_10621, A0A1N6TTG5)
